# Viral life cycle - HIV-1 - Jatrophihabitans sp. GAS493
KEGG pathway jat03250
Organism: Jatrophihabitans sp. GAS493 (Prokaryotes > Bacteria > Actinomycetota > Jatrophihabitans)
Derived from the reference map by orthology, which does not show that the pathway is active here.
Only part of this genome's gene assignments is listed here.
Class: Genetic Information Processing > Information processing in viruses

## Genes
- SAMN05892883_0744: peptidyl-prolyl cis-trans isomerase A (cyclophilin A) [K03767; EC 5.2.1.8]
